Organism: Homo sapiens

Components:
- NME6 (Nucleoside diphosphate kinase 6, mitochondrial, UniProt O75414)
- IREB2 (Iron-responsive element-binding protein 2, UniProt P48200)
- CNNM3 (Metal transporter CNNM3, UniProt Q8NE01)
- CNNM1 (Metal transporter CNNM1, UniProt Q9NRU3)

Evidence: machine learning method evidence used in automatic assertion (ECO:0008004)

Complex: Predicted complex CNNM1-CNNM3-IREB2-NME6
Complex Portal accession: CPX-26071